Organism: Listeria monocytogenes EGD-e, genome GCF_000196035.1 (Bacilli); 21 of 21 orthologous groups of one pathway present.

- RpsA, Ribosomal protein S1 (COG0539): lmo1938 (NP_465462.1, 381 aa)
- RpsB, Ribosomal protein S2 (COG0052): lmo1658 (NP_465183.1, 249 aa)
- RpsC, Ribosomal protein S3 (COG0092): lmo2626 (NP_466149.1, 218 aa)
- RpsD, Ribosomal protein S4 or related protein (COG0522): lmo1596 (NP_465121.1, 200 aa)
- RpsE, Ribosomal protein S5 (COG0098): lmo2615 (NP_466138.1, 167 aa)
- RpsF, Ribosomal protein S6 (COG0360): lmo0044 (NP_463577.1, 97 aa)
- RpsG, Ribosomal protein S7 (COG0049): lmo2655 (NP_466177.1, 156 aa)
- RpsH, Ribosomal protein S8 (COG0096): lmo2618 (NP_466141.1, 132 aa)
- RpsI, Ribosomal protein S9 (COG0103): lmo2596 (NP_466119.1, 130 aa)
- RpsJ, Ribosomal protein S10 (COG0051): lmo2633 (NP_466156.1, 102 aa)
- RpsK, Ribosomal protein S11 (COG0100): lmo2607 (NP_466130.1, 129 aa)
- RpsL, Ribosomal protein S12 (COG0048): lmo2656 (NP_466178.1, 137 aa)
- RpsM, Ribosomal protein S13 (COG0099): lmo2608 (NP_466131.1, 121 aa)
- RpsN, Ribosomal protein S14 (COG0199): lmo1882 (NP_465406.1, 89 aa), lmo2619 (NP_466142.1, 61 aa)
- RpsO, Ribosomal protein S15P/S13E (COG0184): lmo1330 (NP_464855.1, 89 aa)
- RpsP, Ribosomal protein S16 (COG0228): lmo1797 (NP_465322.1, 90 aa)
- RpsQ, Ribosomal protein S17 (COG0186): lmo2623 (NP_466146.1, 87 aa)
- RpsR, Ribosomal protein S18 (COG0238): lmo0046 (NP_463579.1, 79 aa)
- RpsS, Ribosomal protein S19 (COG0185): lmo2628 (NP_466151.1, 92 aa)
- RpsT, Ribosomal protein S20 (COG0268): lmo1480 (NP_465005.1, 84 aa)
- RpsU, Ribosomal protein S21 (COG0828): lmo1469 (NP_464994.1, 57 aa)

Pathway or system: Ribosome 30S subunit.
